MapMan bin: Amino acid metabolism > degradation > branched-chain amino acid > branched-chain alpha-keto acid dehydrogenase complex > E1 2-oxoisovalerate dehydrogenase subcomplex
Species: Citrus clementina
Database: MapMan bin assignment (PLAZA 5.0)
Identifier: 4.2.7.2.1
Parent bin: Amino acid metabolism > degradation > branched-chain amino acid > branched-chain alpha-keto acid dehydrogenase complex
Child terms with annotated genes: Amino acid metabolism > degradation > branched-chain amino acid > branched-chain alpha-keto acid dehydrogenase complex > E1 2-oxoisovalerate dehydrogenase subcomplex > subunit alpha (2); Amino acid metabolism > degradation > branched-chain amino acid > branched-chain alpha-keto acid dehydrogenase complex > E1 2-oxoisovalerate dehydrogenase subcomplex > subunit beta (1)

Amino acid metabolism > degradation > branched-chain amino acid > branched-chain alpha-keto acid dehydrogenase complex > E1 2-oxoisovalerate dehydrogenase subcomplex > subunit alpha (2):
LOC18041156, LOC18041621

Amino acid metabolism > degradation > branched-chain amino acid > branched-chain alpha-keto acid dehydrogenase complex > E1 2-oxoisovalerate dehydrogenase subcomplex > subunit beta (1):
LOC18050489
